Organism: candidate division MSBL1 archaeon SCGC-AAA261C02. Proteins placed by automatic annotation (unreviewed entries).

Sub-pathway: L-threonine from L-aspartate
Step 1 of 5: aspartate kinase (EC 2.7.2.4). Genes: AKJ42_01855 (A0A133V0S9)
  L-aspartate + ATP = 4-phospho-L-aspartate + ADP [RHEA:23776]
Step 5 of 5: threonine synthase (EC 4.2.3.1). Genes: AKJ42_01325 (A0A133V199)
  O-phospho-L-homoserine + H2O = L-threonine + phosphate [RHEA:10840]

Not placed at a step:
Other members. Genes: AKJ42_03590 (A0A133UYE8)

Pathway: L-threonine biosynthesis (amino-acid biosynthesis) in candidate division MSBL1 archaeon SCGC-AAA261C02.
